Pathway: Carbon fixation pathways in prokaryotes - Mucilaginibacter sediminis
KEGG pathway msew00720
Organism: Mucilaginibacter sediminis (Prokaryotes > Bacteria > Bacteroidota > Mucilaginibacter)
Derived from the reference map by orthology, which does not show that the pathway is active here.
Only part of this genome's gene assignments is listed here.
Class: Metabolism > Energy metabolism

[Reactions]
* Acetyl-CoA => Malonyl-CoA. ATP + Acetyl-CoA + HCO3- <=> ADP + Orthophosphate + Malonyl-CoA (R00742, EC 6.4.1.2). Catalysed by acetyl-CoA carboxylase, biotin carboxylase subunit: accC (ACFGVS_22680); acetyl-CoA carboxylase carboxyl transferase subunit beta: accD (ACFGVS_04320).
* Fumarate <=> (S)-Malate. (S)-Malate <=> Fumarate + H2O (R01082, EC 4.2.1.2). Catalysed by fumarate hydratase, class II: fumC (ACFGVS_26935).
* Succinate => Succinyl-CoA. ATP + Succinate + CoA <=> ADP + Orthophosphate + Succinyl-CoA (R00405, EC 6.2.1.5). Catalysed by succinyl-CoA synthetase alpha subunit: sucD (ACFGVS_11125).
* Acetate => Acetyl-CoA. ATP + Acetate + CoA <=> AMP + Diphosphate + Acetyl-CoA (R00235, EC 6.2.1.1). Catalysed by acetyl-CoA synthetase: acs (ACFGVS_24065).
